Carotenoid biosynthesis - Streptomyces armeniacus
KEGG pathway sarm00906
Organism: Streptomyces armeniacus (Prokaryotes > Bacteria > Actinomycetota > Streptomyces)
The steps and any description are KEGG's general ones. This genome's genes are matched to them by orthology.
Class: Metabolism > Metabolism of terpenoids and polyketides

Lycopene biosynthesis, geranylgeranyl-PP => lycopene (module M00097, complete in this genome):
(1) Geranylgeranyl diphosphate => Prephytoene diphosphate. 2 Geranylgeranyl diphosphate <=> Diphosphate + Prephytoene diphosphate (R02065, EC 2.5.1.32). Catalysed by 15-cis-phytoene synthase: hpnD (DVA86_08010), DVA86_08825.
(2) Prephytoene diphosphate => 15-cis-Phytoene. Prephytoene diphosphate <=> Diphosphate + 15-cis-Phytoene (R04218, EC 2.5.1.32). Catalysed by 15-cis-phytoene synthase: hpnD, DVA86_08825.
(3) 15-cis-Phytoene => 15,9'-dicis-Phytofluene. Reaction R09653. No gene is listed for this step.
(4) 15,9'-dicis-Phytofluene => 9,15,9'-tricis-zeta-Carotene. Reaction R09654. No gene is listed for this step.
(5) 9,15,9'-tricis-zeta-Carotene => 9,9'-dicis-zeta-Carotene. Reaction R09655. No gene is listed for this step.
(6) 9,9'-dicis-zeta-Carotene => 7,9,9'-tricis-Neurosporene. Reaction R09656. No gene is listed for this step.
(7) 7,9,9'-tricis-Neurosporene => 7,9,7',9'-tetracis-Lycopene. Reaction R09658. No gene is listed for this step.
(8) 7,9,7',9'-tetracis-Lycopene => Lycopene. Reaction R07512. No gene is listed for this step.
(9) From the product of step 2: 15-cis-Phytoene => all-trans-Phytofluene. 15-cis-Phytoene + Acceptor <=> all-trans-Phytofluene + Reduced acceptor (R09692, EC 1.3.99.28, 1.3.99.29, 1.3.99.31). Catalysed by phytoene desaturase: crtI (DVA86_08820).
(10) all-trans-Phytofluene => all-trans-zeta-Carotene. all-trans-Phytofluene + Acceptor <=> all-trans-zeta-Carotene + Reduced acceptor (R04787, EC 1.3.99.28, 1.3.99.29, 1.3.99.31). Catalysed by phytoene desaturase: crtI.
(11) all-trans-zeta-Carotene => all-trans-Neurosporene. all-trans-zeta-Carotene + Reduced acceptor + Oxygen <=> all-trans-Neurosporene + 2 H2O + Acceptor (R04798, EC 1.3.99.26, 1.3.99.28, 1.3.99.31). Catalysed by phytoene desaturase: crtI.
(12) all-trans-Neurosporene => Lycopene. all-trans-Neurosporene + Reduced acceptor + Oxygen <=> Lycopene + Acceptor + 2 H2O (R04800, EC 1.3.99.26, 1.3.99.31). Catalysed by phytoene desaturase: crtI.

Zeaxanthin biosynthesis, lycopene => beta-carotene => zeaxanthin (module M01045, partly present):
(1) Lycopene <=> gamma-Carotene (R05341, EC 5.5.1.19). Catalysed by lycopene beta-cyclase: DVA86_08845.
(2) gamma-Carotene <=> beta-Carotene (R03824, EC 5.5.1.19). Catalysed by lycopene beta-cyclase: DVA86_08845.
(3) beta-Carotene => beta-Cryptoxanthin. Reaction R07558. No gene is listed for this step.
(4) beta-Cryptoxanthin => Zeaxanthin. Reaction R07559. No gene is listed for this step.

Further reactions:
* delta-Carotene <=> alpha-Carotene (R06962, EC 5.5.1.19). Catalysed by lycopene beta-cyclase: DVA86_08845.
* Prephytoene diphosphate => 15-cis-Phytoene. Prephytoene diphosphate <=> all-trans-Phytoene + Diphosphate (R07270, EC 2.5.1.32). Catalysed by 15-cis-phytoene synthase: hpnD, DVA86_08825.
* all-trans-Neurosporene <=> beta-Zeacarotene (R04801, EC 5.5.1.19). Catalysed by lycopene beta-cyclase: DVA86_08845.
* beta-Zeacarotene <=> 7,8-Dihydro-beta-carotene (R07856, EC 5.5.1.19). Catalysed by lycopene beta-cyclase: DVA86_08845.
* gamma-Carotene => Chlorobactene. gamma-Carotene + 2 Acceptor <=> Chlorobactene + 2 Reduced acceptor (R07541, EC 1.3.99.39). Catalysed by carotenoid phi-ring synthase / carotenoid chi-ring synthase: DVA86_08835.
* beta-Carotene => beta-Isorenieratene. beta-Carotene + 2 Acceptor <=> beta-Isorenieratene + 2 Reduced acceptor (R07857, EC 1.3.99.39). Catalysed by carotenoid phi-ring synthase / carotenoid chi-ring synthase: DVA86_08835.
* beta-Isorenieratene => Isorenieratene. beta-Isorenieratene + 2 Acceptor <=> Isorenieratene + 2 Reduced acceptor (R07858, EC 1.3.99.39). Catalysed by carotenoid phi-ring synthase / carotenoid chi-ring synthase: DVA86_08835.

Modules complete in this genome:
* Lycopene biosynthesis, geranylgeranyl-PP => lycopene (M00097)
